One subsystem of EMBL GEMs Xanthomonas campestris pv campestris str ATCC 33913, a genome-scale metabolic model of Xanthomonas campestris pv campestris str ATCC 33913: 10 reactions and 14 genes.
The model file names no subsystems; reactions are grouped by the subsystem or pathway that their identifiers have in BiGG, VMH, KEGG or MetaCyc, so a group may be only a fragment of its pathway.

- O-Acetyl-L-serine + Reduced thioredoxin + Thiosulfate <=> Acetate + L-Cysteine + H+ + Sulfite + Oxidized thioredoxin in the cytosol. Cysteine synthase  Thiosulfate (EC 2.5.1.47, 2.5.1.49, 4.2.99.8), encoded by NP_638528.1.
- Cys-Gly + H2O => L-Cysteine + Glycine in the cytosol. Alanyl aminopeptidase (cys-gly) (EC 3.4.13.18), encoded by NP_636041.1 or NP_636429.1 or NP_639244.1.
- O-Acetyl-L-serine + Hydrogen sulfide => Acetate + L-Cysteine + H+ in the cytosol. Cysteine synthase (EC 2.5.1.65), encoded by NP_635971.1 or NP_638528.1.
- O-Acetyl-L-serine + Hydrogen sulfide => Acetate + L-Cysteine in the cytosol. Cysteine synthase (EC 2.5.1.47, 2.5.1.65), encoded by NP_638528.1.
- ATP + GTP + H2O + Sulfate => Adenosine 5'-phosphosulfate + GDP + Phosphate + Diphosphate in the cytosol. Sulfate adenyltransferase (EC 2.7.7.4), encoded by NP_636267.1.
- Adenosine 5'-phosphosulfate + ATP => ADP + H+ + 3'-Phosphoadenylyl sulfate in the cytosol. Adenylyl-sulfate kinase (EC 2.7.1.25), encoded by NP_637919.2.
- 3'-Phosphoadenylyl sulfate + Reduced thioredoxin => 2 H+ + Adenosine 3',5'-bisphosphate + Sulfite + Oxidized thioredoxin in the cytosol. Phosphoadenylyl-sulfate reductase (thioredoxin) (EC 1.8.4.8), encoded by NP_638521.1 or NP_639122.1 or (NP_637970.1 and NP_638521.1) or (NP_638521.1 and NP_639122.1).
- H2O + Adenosine 3',5'-bisphosphate => AMP + Phosphate in the cytosol. 3',5'-bisphosphate nucleotidase (EC 3.1.3.7), encoded by NP_638230.2.
- Glutaredoxin (reduced) + 3'-Phosphoadenylyl sulfate => Glutaredoxin (oxidized) + 2 H+ + Adenosine 3',5'-bisphosphate + Sulfite in the cytosol. Phosphoadenylyl-sulfate reductase (glutaredoxin) (EC 1.8.4.8), encoded by NP_636351.1 or NP_637850.1 or NP_638521.1 or (NP_636351.1 and NP_638521.1) or (NP_637850.1 and NP_638521.1).
- O-Acetyl-L-serine + Thiosulfate => Acetate + S-Sulfo-L-cysteine in the cytosol. O-acetyl-L-serine sulfhydrylase (EC 2.5.1.47), encoded by NP_637288.1 or NP_638528.1.

Genes: NP_637919.2, NP_638528.1, NP_636041.1, NP_636429.1, NP_639244.1, NP_638230.2, NP_635971.1, NP_638521.1, NP_639122.1, NP_637970.1, NP_636351.1, NP_637850.1, NP_636267.1, NP_637288.1

Subsystem: Cysteine Metabolism